Acarbose and validamycin biosynthesis - Fusobacterium hominis
KEGG pathway fho00525
Organism: Fusobacterium hominis (Prokaryotes > Bacteria > Fusobacteriota > Fusobacterium)
Genes are placed on KEGG's reference pathway by orthology. The organism may not use every step.
Class: Metabolism > Biosynthesis of other secondary metabolites

[Reactions]
* D-Glucose 1-phosphate => dTDP-glucose. dTTP + D-Glucose 1-phosphate <=> Diphosphate + dTDP-glucose (R02328, EC 2.7.7.24). Catalysed by glucose-1-phosphate thymidylyltransferase: rfbA (H9Q81_07355).
* dTDP-glucose => dTDP-4-oxo-6-deoxy-D-glucose. dTDP-glucose <=> dTDP-4-oxo-6-deoxy-D-glucose + H2O (R06513, EC 4.2.1.46). Catalysed by dTDP-glucose 4,6-dehydratase: H9Q81_07350.
